Organism: Candidatus Pantoea carbekii. Proteins placed by automatic annotation (unreviewed entries).

Member: phosphate acyltransferase (EC 2.3.1.274). Genes: plsX (HHS_06910, U3U3D1)
  a fatty acyl-[ACP] + phosphate = an acyl phosphate + holo-[ACP] [RHEA:42292]

Pathway: phospholipid metabolism (lipid metabolism) in Candidatus Pantoea carbekii.
